Siroheme biosynthesis in Magnetospirillum moscoviense

Class: Porphyrin-containing compound metabolism. Proteins placed by automatic annotation (unreviewed entries).

Other members. Genes: A6A05_09280 (A0A178MUN2), A6A05_06535 (A0A178MYG8)
